Carbamoyl phosphate degradation in Desulfosporosinus acidiphilus SJ4

Class: Metabolic intermediate metabolism. Proteins placed by automatic annotation (unreviewed entries).

Sub-pathway: CO(2) and NH(3) from carbamoyl phosphate
Step 1 of 1: carbamate kinase (EC 2.7.2.2). Genes: Desaci_2054 (I4D5F4)
  hydrogencarbonate + NH4(+) + ATP = carbamoyl phosphate + ADP + H2O + H(+) [RHEA:10152]
